# Cysteine and methionine metabolism - Corynebacterium axilliensis
KEGG pathway caxi00270
Organism: Corynebacterium axilliensis (Prokaryotes > Bacteria > Actinomycetota > Corynebacterium)
Genes are placed on KEGG's reference pathway by orthology. The organism may not use every step.
Only part of this genome's gene assignments is listed here.
Class: Metabolism > Amino acid metabolism

## Reactions
L-Methionine => S-Adenosyl-L-methionine. Orthophosphate + Diphosphate + S-Adenosyl-L-methionine <=> ATP + L-Methionine + H2O (R00177, EC 2.5.1.6). Catalysed by S-adenosylmethionine synthetase: metK (ACKFR8_02280).
L-Serine <=> O-Acetyl-L-serine. L-Serine + Acetyl-CoA <=> O-Acetyl-L-serine + CoA (R00586, EC 2.3.1.30). Catalysed by serine O-acetyltransferase: epsC (ACKFR8_06780).
